Tetrahydrofolate interconversion in Artemisia annua

Class: One-carbon metabolism. Proteins placed by automatic annotation (unreviewed entries).

Member: glycine hydroxymethyltransferase (EC 2.1.2.1). Genes: CTI12_AA552310 (A0A2U1KIJ7), CTI12_AA596400 (A0A2U1KJ91), CTI12_AA589150 (A0A2U1KL90), CTI12_AA445520 (A0A2U1LWI1), CTI12_AA347010 (A0A2U1MS51), CTI12_AA281560 (A0A2U1NCP7), CTI12_AA231140 (A0A2U1NV12), CTI12_AA073380 (A0A2U1NZV3), CTI12_AA094360 (A0A2U1PLJ3), CTI12_AA061450 (A0A2U1Q954)
  (6R)-5,10-methylene-5,6,7,8-tetrahydrofolate + glycine + H2O = (6S)-5,6,7,8-tetrahydrofolate + L-serine [RHEA:15481]
Member: methylenetetrahydrofolate reductase (NADH) (EC 1.5.1.54); methylenetetrahydrofolate reductase [NAD(P)H] (EC 1.5.1.20). Genes: CTI12_AA472020 (A0A2U1LKR4), CTI12_AA297750 (A0A2U1N7G9)
  (6S)-5-methyl-5,6,7,8-tetrahydrofolate + NAD(+) = (6R)-5,10-methylene-5,6,7,8-tetrahydrofolate + NADH + H(+) [RHEA:19821]
Other members. Genes: CTI12_AA615310 (A0A2U1KDQ6), CTI12_AA538390 (A0A2U1L1T8), CTI12_AA482890 (A0A2U1LJK0), CTI12_AA420420 (A0A2U1M4L0), CTI12_AA365070 (A0A2U1MH81), CTI12_AA202300 (A0A2U1P2B4), CTI12_AA102700 (A0A2U1PWZ5), CTI12_AA102680 (A0A2U1PX19)
